# Biotin metabolism - Shewanella youngdeokensis
KEGG pathway syou00780
Organism: Shewanella youngdeokensis (Prokaryotes > Bacteria > other Gammaproteobacteria > Shewanella)
Derived from the reference map by orthology, which does not show that the pathway is active here.
Only part of this genome's gene assignments is listed here.
Class: Metabolism > Metabolism of cofactors and vitamins

Biotin (vitamin H or vitamin B7) is the essential cofactor of biotin-dependent carboxylases, such as pyruvate carboxylase and acetyl-CoA carboxylase. Mammals cannot synthesize biotin, while in bacteria, fungi, and plants it is synthesized from pimelate thioester through different pathways. In E. coli and many organisms, pimelate thioester is derived from malonyl-ACP. The pathway starts with the methylation to malonyl-ACP methyl ester, followed by the fatty acid chain elongation cycle to form pimeloyl-ACP methyl ester, which is then demethylated to form pimeloyl-ACP. Pimeloyl-ACP is converted to biotin through the final four steps in the biotin bicyclic ring assembly, which are conserved among biotin-producing organisms. In B. subtilis, biotin is derived from pimeloyl-ACP formed by oxidative cleavage of long-chain acyl-ACPs. Some bacteria synthesize biotin from pimeloyl-CoA derived from pimelate. Biotin is covalently attached to biotin-dependent carboxylase by biotin protein ligase, also known as holocarboxylase synthase in mammals, to form an active holocarboxylase. After degradation of the biotinylated carboxylase into biocytin, it is further degraded by biotinidase to release free biotin, which is recycled in holocarboxylase synthesis. Biotin is catabolized by beta-oxidation of the valeric acid side chain or oxidation of sulfur in the heterocyclic ring.

## Biotin biosynthesis, pimeloyl-ACP/CoA => biotin (module M00123, complete in this genome)
1. Pimeloyl-[acyl-carrier protein] => 8-Amino-7-oxononanoate. Reaction R10124.
2. New starting compound: Pimeloyl-CoA => 8-Amino-7-oxononanoate. Reaction R03210.
3. 8-Amino-7-oxononanoate => 7,8-Diaminononanoate. S-Adenosyl-L-methionine + 8-Amino-7-oxononanoate <=> S-Adenosyl-4-methylthio-2-oxobutanoate + 7,8-Diaminononanoate (R03231, EC 2.6.1.62). Catalysed by adenosylmethionine---8-amino-7-oxononanoate aminotransferase: bioA (RGE70_10980).
4. 7,8-Diaminononanoate => Dethiobiotin. ATP + 7,8-Diaminononanoate + CO2 <=> ADP + Orthophosphate + Dethiobiotin (R03182, EC 6.3.3.3). Catalysed by dethiobiotin synthetase: bioD (RGE70_10960).
5. Dethiobiotin => Biotin. Dethiobiotin + Sulfur donor + 2 S-Adenosyl-L-methionine + 2 e- + 2 H+ <=> Biotin + 2 L-Methionine + 2 5'-Deoxyadenosine (R01078, EC 2.8.1.6). Catalysed by biotin synthase: bioB (RGE70_10975).

## Pimeloyl-ACP biosynthesis, BioC-BioH pathway, malonyl-ACP => pimeloyl-ACP (module M00572, partly present)
1. Malonyl-[acyl-carrier protein] => Malonyl-[acp] methyl ester. Reaction R09543.
2. Malonyl-[acp] methyl ester => 3-Ketoglutaryl-[acp] methyl ester. Malonyl-[acp] methyl ester + Malonyl-[acyl-carrier protein] <=> 3-Ketoglutaryl-[acp] methyl ester + CO2 + Acyl-carrier protein (R10115, EC 2.3.1.179, 2.3.1.41). Catalysed by 3-oxoacyl-[acyl-carrier-protein] synthase I: fabB (RGE70_11745); 3-oxoacyl-[acyl-carrier-protein] synthase II: fabF (RGE70_07370).
3. 3-Ketoglutaryl-[acp] methyl ester => 3-Hydroxyglutaryl-[acp] methyl ester. Reaction R10116.
4. 3-Hydroxyglutaryl-[acp] methyl ester => Enoylglutaryl-[acp] methyl ester. 3-Hydroxyglutaryl-[acp] methyl ester <=> Enoylglutaryl-[acp] methyl ester + H2O (R10117, EC 4.2.1.59). Catalysed by 3-hydroxyacyl-[acyl-carrier-protein] dehydratase: fabZ (RGE70_12930).
5. Enoylglutaryl-[acp] methyl ester => Glutaryl-[acp] methyl ester. Reaction R10118.
6. Glutaryl-[acp] methyl ester => 3-Ketopimeloyl-[acp] methyl ester. Glutaryl-[acp] methyl ester + Malonyl-[acyl-carrier protein] <=> 3-Ketopimeloyl-[acp] methyl ester + CO2 + Acyl-carrier protein (R10119, EC 2.3.1.179, 2.3.1.41). Catalysed by 3-oxoacyl-[acyl-carrier-protein] synthase I: fabB; 3-oxoacyl-[acyl-carrier-protein] synthase II: fabF.
7. 3-Ketopimeloyl-[acp] methyl ester => 3-Hydroxypimeloyl-[acp] methyl ester. Reaction R10120.
8. 3-Hydroxypimeloyl-[acp] methyl ester => Enoylpimeloyl-[acp] methyl ester. 3-Hydroxypimeloyl-[acp] methyl ester <=> Enoylpimeloyl-[acp] methyl ester + H2O (R10121, EC 4.2.1.59). Catalysed by 3-hydroxyacyl-[acyl-carrier-protein] dehydratase: fabZ.
9. Enoylpimeloyl-[acp] methyl ester => Pimeloyl-[acyl-carrier protein] methyl ester. Reaction R10122.
10. Pimeloyl-[acyl-carrier protein] methyl ester => Pimeloyl-[acyl-carrier protein]. Pimeloyl-[acyl-carrier protein] methyl ester + H2O <=> Pimeloyl-[acyl-carrier protein] + Methanol (R09725, EC 3.1.1.85). Catalysed by pimeloyl-[acyl-carrier protein] methyl ester esterase: bioH (RGE70_00865).

## Further reactions
8-Amino-7-(carboxyamino)nonanoate => Dethiobiotin. 8-Amino-7-(carboxyamino)nonanoate + ATP <=> Dethiobiotin + ADP + Orthophosphate (R12934, EC 6.3.3.3). Catalysed by dethiobiotin synthetase: bioD.
Biotin => Biotinyl-5'-AMP. ATP + Biotin <=> Diphosphate + Biotinyl-5'-AMP (R01074, EC 6.3.4.15). Catalysed by BirA family transcriptional regulator, biotin operon repressor / biotin---[acetyl-CoA-carboxylase] ligase: birA (RGE70_18045).
Biotinyl-5'-AMP => Holo-[carboxylase]. Biotinyl-5'-AMP + Apo-[carboxylase] <=> AMP + Holo-[carboxylase] (R05145, EC 6.3.4.15). Catalysed by BirA family transcriptional regulator, biotin operon repressor / biotin---[acetyl-CoA-carboxylase] ligase: birA.

## Modules complete in this genome
Biotin biosynthesis, pimeloyl-ACP/CoA => biotin (M00123)
